Organism: Mangrovactinospora gilvigrisea. Proteins placed by automatic annotation (unreviewed entries).

Sub-pathway: 5-phospho-alpha-D-ribose 1-diphosphate from D-ribose 5-phosphate (route I)
Step 1 of 1: ribose-phosphate diphosphokinase (EC 2.7.6.1). Genes: prs (BIV57_03810, A0A1J7BJP7)
  D-ribose 5-phosphate + ATP = 5-phospho-alpha-D-ribose 1-diphosphate + AMP + H(+) [RHEA:15609]

Pathway: 5-phospho-alpha-D-ribose 1-diphosphate biosynthesis (metabolic intermediate biosynthesis) in Mangrovactinospora gilvigrisea.
